One subsystem of EMBL GEMs Roseivivax halodurans JCM 10272, a genome-scale metabolic model of Roseivivax halodurans JCM 10272: 15 reactions and 13 genes.
The model file names no subsystems; reactions are grouped by the subsystem or pathway that their identifiers have in BiGG, VMH, KEGG or MetaCyc, so a group may be only a fragment of its pathway.

1. Allantoate amidinohydrolase  reversible, EC 3.5.3.4
   Allantoate + H2O <=> (-)-Ureidoglycolate + Urea  (cytosol)

2. Formimidoylglutamase, EC 3.5.3.8
   H+ + H2O + N-Formimidoyl-L-glutamate => L-Glutamate + Formamide  (cytosol)

3. Histidinol-phosphate transaminase, EC 2.6.1.9
   L-Glutamate + 3-(Imidazol-4-yl)-2-oxopropyl phosphate => 2-Oxoglutarate + L-Histidinol phosphate  (cytosol)
   Genes: WP_037259274.1

4. Histidinol-phosphatase, EC 3.1.3.15
   H2O + L-Histidinol phosphate => L-Histidinol + Phosphate  (cytosol)
   Genes: WP_037261649.1

5. Histidinol dehydrogenase, EC 1.1.1.23
   H2O + L-Histidinol + 2 Nicotinamide adenine dinucleotide => 3 H+ + L-Histidine + 2 Nicotinamide adenine dinucleotide - reduced  (cytosol)
   Genes: WP_037262359.1

6. Histidase r, EC 4.3.1.3
   L-Histidine => Ammonium + Urocanate  (cytosol)
   Genes: WP_051489260.1

7. Urocanase, EC 4.2.1.49
   H2O + Urocanate => 4-Imidazolone-5-propanoate  (cytosol)

8. N-Formyl-L-glutamate amidohydrolase, EC 3.5.1.68
   H2O + N-Formyl-L-glutamate => Formate + L-Glutamate + 2 H+  (cytosol)
   Genes: WP_037258347.1

9. Phosphoribosylpyrophosphate synthetase, EC 2.7.6.1
   ATP + Alpha-D-Ribose 5-phosphate <=> AMP + H+ + 5-Phospho-alpha-D-ribose 1-diphosphate  (cytosol)
   Genes: WP_037261769.1

10. ATP phosphoribosyltransferase, EC 2.4.2.17
   ATP + 5-Phospho-alpha-D-ribose 1-diphosphate => Diphosphate + 1-(5-Phosphoribosyl)-ATP  (cytosol)
   Genes: WP_037261712.1

11. Phosphoribosyl-ATP pyrophosphatase, EC 3.6.1.31
   H2O + 1-(5-Phosphoribosyl)-ATP => H+ + Diphosphate + 1-(5-Phosphoribosyl)-AMP  (cytosol)
   Genes: WP_037258590.1 or WP_037259670.1

12. Phosphoribosyl-AMP cyclohydrolase, EC 3.5.4.19
   H2O + 1-(5-Phosphoribosyl)-AMP => 1-(5-Phosphoribosyl)-5-[(5-phosphoribosylamino)methylideneamino]imidazole-4-carboxamide  (cytosol)
   Genes: WP_037258590.1 or WP_037259670.1

13. 1-(5-phosphoribosyl)-5-[(5-phosphoribosylamino)methylideneamino)imidazole-4-carboxamide isomerase, EC 5.3.1.16
   1-(5-Phosphoribosyl)-5-[(5-phosphoribosylamino)methylideneamino]imidazole-4-carboxamide <=> 5-[(5-phospho-1-deoxyribulos-1-ylamino)methylideneamino]-1-(5-phosphoribosyl)imidazole-4-carboxamide  (cytosol)
   Genes: WP_037258599.1

14. Imidazole-glycerol-3-phosphate synthase, EC 4.1.3.-
   L-Glutamine + 5-[(5-phospho-1-deoxyribulos-1-ylamino)methylideneamino]-1-(5-phosphoribosyl)imidazole-4-carboxamide => 5-Amino-1-(5-Phospho-D-ribosyl)imidazole-4-carboxamide + D-erythro-1-(Imidazol-4-yl)glycerol 3-phosphate + L-Glutamate + H+  (cytosol)
   Genes: WP_037258594.1 or (WP_037258594.1 and WP_037258608.1)

15. Imidazoleglycerol-phosphate dehydratase, EC 4.2.1.19
   D-erythro-1-(Imidazol-4-yl)glycerol 3-phosphate => H2O + 3-(Imidazol-4-yl)-2-oxopropyl phosphate  (cytosol)
   Genes: WP_037258611.1

Genes: WP_037261712.1, WP_051489260.1, WP_037262359.1, WP_037261649.1, WP_037259274.1, WP_037258594.1, WP_037258608.1, WP_037258611.1, WP_037258347.1, WP_037258590.1, WP_037259670.1, WP_037258599.1, WP_037261769.1

Subsystem: Histidine metabolism